RNA biosynthesis > organelle machinery > RNA polymerase activities > plastid-encoded RNA polymerase (PEP) complex > regulatory co-factor components > component TAC16
Daucus carota, MapMan bin assignment (PLAZA 5.0)

Identifier: 15.6.1.2.3.6
Parent bin: RNA biosynthesis > organelle machinery > RNA polymerase activities > plastid-encoded RNA polymerase (PEP) complex > regulatory co-factor components

Genes assigned to this bin (2):
- DCAR_005941
- DCAR_007429
